Tyrosine metabolism in Saccharopolyspora flava DSM 44771
Subsystem of EMBL GEMs Saccharopolyspora flava DSM 44771, a genome-scale metabolic model of Saccharopolyspora flava DSM 44771. It holds 3 reactions and 5 genes.
The model file names no subsystems; reactions are grouped by the subsystem or pathway that their identifiers have in BiGG, VMH, KEGG or MetaCyc, so a group may be only a fragment of its pathway.

reaction | equation | compartment | EC | gene rule | PMID
5 carboxymethyl 2 hydroxymuconate delta isomerase | 5-Carboxymethyl-2-hydroxymuconate → 5-Carboxy-2-oxohept-3-enedioate | cytosol | 5.3.3.10 | - | -
2-hydroxyhepta-2,4-diene-1,7-dioate isomerase | 2-Hydroxyhepta-2-4-dienedioate ⇌ 2-Oxohept-3-ene-1,7-dioate | cytosol | - | WP_093413480.1 or WP_093414790.1 or WP_093417837.1 | -
2-oxo-hept-3-ene-1,7-dioate hydratase | H2O + 2-Oxohept-3-ene-1,7-dioate → 2,4-Dihydroxyhept-2-enedioate | cytosol | 4.2.1.- | WP_093415915.1 or WP_093421636.1 | -

Genes: WP_093413480.1, WP_093414790.1, WP_093417837.1, WP_093415915.1, WP_093421636.1